RNA polymerase - Polaromonas sp. JS666
KEGG pathway pol03020
Organism: Polaromonas sp. JS666 (Prokaryotes > Bacteria > Betaproteobacteria > Polaromonas)
The steps and any description are KEGG's general ones. This genome's genes are matched to them by orthology.
Class: Genetic Information Processing > Transcription

## Genes
  Bpro_4442: DNA-directed RNA polymerase subunit beta [K03043; EC 2.7.7.6]
  Bpro_4441: DNA-directed RNA polymerase subunit beta' [K03046; EC 2.7.7.6]
  Bpro_0501: DNA-directed RNA polymerase subunit alpha [K03040; EC 2.7.7.6]
  Bpro_1334: DNA-directed RNA polymerase subunit omega [K03060; EC 2.7.7.6]
